XMP biosynthesis via de novo pathway in Maribacter vaceletii

Class: Purine metabolism. Proteins placed by automatic annotation (unreviewed entries).

Sub-pathway: XMP from IMP
Step 1 of 1: IMP dehydrogenase (EC 1.1.1.205). Genes: guaB (CLV91_2429, A0A495E714)
  IMP + NAD(+) + H2O = XMP + NADH + H(+) [RHEA:11708]
